L-lysine biosynthesis via DAP pathway in Sulfuracidifex metallicus DSM 6482 = JCM 9184

Class: Amino-acid biosynthesis. Proteins placed by automatic annotation (unreviewed entries).

Sub-pathway: (S)-tetrahydrodipicolinate from L-aspartate
Step 1 of 4: aspartate kinase (EC 2.7.2.4). Genes: GC250_00400 (A0A6A9QJQ9)
  L-aspartate + ATP = 4-phospho-L-aspartate + ADP [RHEA:23776]

Sub-pathway: LL-2,6-diaminopimelate from (S)-tetrahydrodipicolinate (succinylase route)
Step 3 of 3: succinyl-diaminopimelate desuccinylase (EC 3.5.1.18). Genes: GC250_05715 (A0A6A9QJV6)
  N-succinyl-(2S,6S)-2,6-diaminopimelate + H2O = (2S,6S)-2,6-diaminopimelate + succinate [RHEA:22608]
